# IL1RAPL1
Organism: Ovis aries

Ligands in cell-cell communication lists:
- IL1F10: listed by ConnectomeDB2025; inferred from the human pair; PMID 26892022
- PTPRD: listed by ConnectomeDB2025; inferred from the human pair; PMID 21926414, 25908590